AGORA2 Coprococcus comes ERR1022382: NAD metabolism
Organism: Coprococcus comes ERR1022382
15 reactions and 10 genes.

1. L-aspartate oxidase, EC 1.4.3.16
   L-aspartate + H2O + O2 -> Hydrogen peroxide + Ammonium + Oxaloacetate  (cytosol)
   Genes: ERR1022382.contigs.RAST.CDS.654

2. L-aspartate oxidase, EC 1.4.3.16
   L-aspartate + Fumarate -> H+ + Iminoaspartate + Succinate  (cytosol)

3. quinolinate synthase, EC 4.1.99.-
   Dihydroxyacetone phosphate + Iminoaspartate -> 2 H2O + phosphate + quinolinate(2-)  (cytosol)
   Genes: ERR1022382.contigs.RAST.CDS.655

4. Nicotinate-Nucleotide Diphosphorylase (Carboxylating), EC 2.4.2.19
   2 H+ + 5-Phospho-alpha-D-ribose 1-diphosphate + quinolinate(2-) -> CO2 + Nicotinate D-ribonucleotide + Diphosphate  (cytosol)
   Genes: ERR1022382.contigs.RAST.CDS.653

5. Nicotinate-Nucleotide Adenylyltransferase, EC 2.7.7.1, 2.7.7.18
   ATP + H+ + Nicotinate D-ribonucleotide -> Deamino-NAD+ + Diphosphate  (cytosol)
   Genes: ERR1022382.contigs.RAST.CDS.2939

6. NAD synthase (nh3), EC 6.3.1.5, 6.3.5.1
   ATP + Deamino-NAD+ + Ammonium -> AMP + H+ + NAD+ + Diphosphate  (cytosol)
   Genes: ERR1022382.contigs.RAST.CDS.2113

7. NAD Synthase (Glutamine-Hydrolysing), EC 6.3.5.1
   ATP + Deamino-NAD+ + L-glutamine + H2O -> AMP + L-glutamate + H+ + NAD+ + Diphosphate  (cytosol)
   Genes: ERR1022382.contigs.RAST.CDS.2113

8. Nicotinate-nucleotide dimethylbenzimidazole phosphoribosyltransferase, EC 2.4.2.21
   5,6-Dimethylbenzimidazole + Nicotinate D-ribonucleotide -> N1-(5-Phospho-alpha-D-ribosyl)-5,6-dimethylbenzimidazole + H+ + Nicotinate  (cytosol)
   Genes: ERR1022382.contigs.RAST.CDS.1837

9. NAPRTase, EC 2.4.2.11
   H+ + Nicotinate + 5-Phospho-alpha-D-ribose 1-diphosphate -> Nicotinate D-ribonucleotide + Diphosphate  (cytosol)
   Genes: ERR1022382.contigs.RAST.CDS.925

10. nucleotide phosphatase, EC 2.4.2.1
   H+ + Nicotinate + alpha-D-Ribose 1-phosphate <-> Nicotinate D-ribonucleoside + phosphate  (cytosol)
   Genes: ERR1022382.contigs.RAST.CDS.1198

11. L-aspartate oxidase, EC 1.4.3.16
   L-aspartate + O2 -> Hydrogen peroxide + H+ + Iminoaspartate  (cytosol)
   Genes: ERR1022382.contigs.RAST.CDS.654

12. NAD Kinase, EC 2.7.1.23
   ATP + NAD+ -> ADP + H+ + NADP+  (cytosol)
   Genes: ERR1022382.contigs.RAST.CDS.1291

13. NAD kinase (dTTP), EC 2.7.1.23
   dTTP + NAD+ -> dTDP + H+ + NADP+  (cytosol)
   Genes: ERR1022382.contigs.RAST.CDS.1291

14. nicotinamide-nucleotide adenylyltransferase, EC 2.7.7.1, 2.7.7.18
   ATP + H+ + NMN -> NAD+ + Diphosphate  (cytosol)
   Genes: ERR1022382.contigs.RAST.CDS.388

15. Purine-Nucleoside Phosphorylase, EC 2.4.2.-, 2.4.2.1
   phosphate + N-Ribosylnicotinamide <-> H+ + Nicotinamide + alpha-D-Ribose 1-phosphate  (cytosol)
   Genes: ERR1022382.contigs.RAST.CDS.1198